# Tyrosine metabolism - Thermocoleostomius sinensis
KEGG pathway tsin00350
Organism: Thermocoleostomius sinensis (Prokaryotes > Bacteria > Cyanobacteriota > Thermocoleostomius)
Projected from a reference pathway through KEGG orthologs, so not all of it need apply to this organism.
Class: Metabolism > Amino acid metabolism

## Reactions
  L-Tyrosine <=> 3-(4-Hydroxyphenyl)pyruvate. L-Tyrosine + 2-Oxoglutarate <=> 3-(4-Hydroxyphenyl)pyruvate + L-Glutamate (R00734, EC 2.6.1.1, 2.6.1.9). Catalysed by aspartate aminotransferase: OXH18_23850; histidinol-phosphate aminotransferase: OXH18_16295, hisC (OXH18_12370).
  3-(4-Hydroxyphenyl)pyruvate => Homogentisate. 3-(4-Hydroxyphenyl)pyruvate + Oxygen <=> Homogentisate + CO2 (R02521, EC 1.13.11.27). Catalysed by 4-hydroxyphenylpyruvate dioxygenase: hppD (OXH18_06865).
  Tyramine => 4-Hydroxyphenylacetaldehyde. Tyramine + H2O + Oxygen <=> 4-Hydroxyphenylacetaldehyde + Ammonia + Hydrogen peroxide (R02382, EC 1.4.3.21, 1.4.3.4). Catalysed by monoamine oxidase: OXH18_15970, OXH18_05950; primary-amine oxidase: OXH18_24305.
  Succinate semialdehyde => Succinate. Succinate semialdehyde + NAD+ + H2O <=> Succinate + NADH + H+ (R00713, EC 1.2.1.16). Catalysed by succinate-semialdehyde dehydrogenase / glutarate-semialdehyde dehydrogenase: OXH18_21955.
  Succinate semialdehyde => Succinate. Succinate semialdehyde + NADP+ + H2O <=> Succinate + NADPH + H+ (R00714, EC 1.2.1.16, 1.2.1.79). Catalysed by succinate-semialdehyde dehydrogenase / glutarate-semialdehyde dehydrogenase: OXH18_21955.
  Dopamine => 3,4-Dihydroxyphenylacetaldehyde. Dopamine + H2O + Oxygen <=> 3,4-Dihydroxyphenylacetaldehyde + Ammonia + Hydrogen peroxide (R04300, EC 1.4.3.21, 1.4.3.4). Catalysed by monoamine oxidase: OXH18_15970, OXH18_05950; primary-amine oxidase: OXH18_24305.
  3-Methoxytyramine => 3-Methoxy-4-hydroxyphenylacetaldehyde. 3-Methoxytyramine + H2O + Oxygen <=> 3-Methoxy-4-hydroxyphenylacetaldehyde + Hydrogen peroxide + Ammonia (R04890, EC 1.4.3.4). Catalysed by monoamine oxidase: OXH18_15970, OXH18_05950.
  L-Noradrenaline => 3,4-Dihydroxymandelaldehyde. L-Noradrenaline + H2O + Oxygen <=> 3,4-Dihydroxymandelaldehyde + Ammonia + Hydrogen peroxide (R02532, EC 1.4.3.4). Catalysed by monoamine oxidase: OXH18_15970, OXH18_05950.
  L-Normetanephrine => 3-Methoxy-4-hydroxyphenylglycolaldehyde. L-Normetanephrine + H2O + Oxygen <=> 3-Methoxy-4-hydroxyphenylglycolaldehyde + Ammonia + Hydrogen peroxide (R04893, EC 1.4.3.4). Catalysed by monoamine oxidase: OXH18_15970, OXH18_05950.
  L-Adrenaline => 3,4-Dihydroxymandelaldehyde. L-Adrenaline + H2O + Oxygen <=> 3,4-Dihydroxymandelaldehyde + Methylamine + Hydrogen peroxide (R02919, EC 1.4.3.4). Catalysed by monoamine oxidase: OXH18_15970, OXH18_05950.
  L-Metanephrine => 3-Methoxy-4-hydroxyphenylglycolaldehyde. L-Metanephrine + H2O + Oxygen <=> 3-Methoxy-4-hydroxyphenylglycolaldehyde + Hydrogen peroxide + Methylamine (R04894, EC 1.4.3.4). Catalysed by monoamine oxidase: OXH18_15970, OXH18_05950.
  3,4-Dihydroxyphenylethyleneglycol <=> 3,4-Dihydroxymandelaldehyde. 3,4-Dihydroxyphenylethyleneglycol + NAD+ <=> 3,4-Dihydroxymandelaldehyde + NADH + H+ (R04880, EC 1.1.1.1). Catalysed by S-(hydroxymethyl)glutathione dehydrogenase / alcohol dehydrogenase: OXH18_08470; alcohol dehydrogenase, propanol-preferring: OXH18_10440.
